Galactose metabolism in Reinekea forsetii

Class: Carbohydrate metabolism. Proteins placed by automatic annotation (unreviewed entries).

Member: galactokinase (EC 2.7.1.6). Genes: galK (REIFOR_02114, A0A2K8KR87)
  alpha-D-galactose + ATP = alpha-D-galactose 1-phosphate + ADP + H(+) [RHEA:13553]
Member: UDP-glucose--hexose-1-phosphate uridylyltransferase (EC 2.7.7.12). Genes: REIFOR_02113 (A0A2K8KR83)
  alpha-D-galactose 1-phosphate + UDP-alpha-D-glucose = alpha-D-glucose 1-phosphate + UDP-alpha-D-galactose [RHEA:13989]
Member: UDP-glucose 4-epimerase (EC 5.1.3.2). Genes: REIFOR_02567 (A0A2K8KSU8)
  UDP-alpha-D-glucose = UDP-alpha-D-galactose [RHEA:22168]
